Proline degradation in Flagellimonas CMM7

Genome GCF_021390195.1 (Bacteroidota); 2 of 2 orthologous groups present.

- AdhE, Succinate-semialdehyde dehydrogenase (COG1012; EC 1.2.1.16): LV704_RS03675 (WP_163421687.1, 542 aa), LV704_RS03955 (WP_163421637.1, 526 aa), LV704_RS09800 (WP_163420556.1, 517 aa), LV704_RS17200 (WP_163422528.1, 529 aa), LV704_RS18225 (WP_163422255.1, 456 aa)
  (1) succinate semialdehyde + NADP(+) + H2O = succinate + NADPH + 2 H(+). (2) succinate semialdehyde + NAD(+) + H2O = succinate + NADH + 2 H(+)
- PutA, Proline dehydrogenase (COG0506; EC 1.5.5.2): LV704_RS05540 (WP_163421339.1, 392 aa), LV704_RS18775 (WP_163422148.1, 390 aa)
  L-proline + a quinone = (S)-1-pyrroline-5-carboxylate + a quinol + H(+)
